Glycolysis / Gluconeogenesis in Merdimonas faecis BR31
Subsystem of EMBL GEMs Merdimonas faecis BR31, a genome-scale metabolic model of Merdimonas faecis BR31. It holds 21 reactions and 32 genes.
The model file names no subsystems; reactions are grouped by the subsystem or pathway that their identifiers have in BiGG, VMH, KEGG or MetaCyc, so a group may be only a fragment of its pathway.

1. Alcohol dehydrogenase (ethanol, NADP) (ALCD2y), EC 1.1.1.1, 1.1.1.184, 1.1.1.2
   Ethanol + NADP+ <-> Acetaldehyde + H+ + NADPH  (cytosol)
   Genes: BKD12_RS01640 or BKD12_RS10370 or BKD12_RS12140

2. Enolase (ENO), EC 4.2.1.11
   D-Glycerate 2-phosphate <-> H2O + Phosphoenolpyruvate  (cytosol)
   Genes: eno

3. Pyruvate kinase (PYK), EC 2.7.1.40
   ADP + H+ + Phosphoenolpyruvate -> ATP + Pyruvate  (cytosol)
   Genes: pyk

4. L-lactate dehydrogenase (LDH_L), EC 1.1.1.27
   L-Lactate + NAD+ <-> H+ + NADH + Pyruvate  (cytosol)
   Genes: BKD12_RS00885 or WP_083262788.1

5. Glucose 6 phosphate isomerase (G6PI3), EC 5.3.1.9
   Beta D glucose 6 phosphate <-> D-Fructose 6-phosphate  (cytosol)

6. Fructose 6-phosphate aldolase (F6PA), EC 4.1.2
   D-Fructose 6-phosphate <-> Dihydroxyacetone + Glyceraldehyde 3-phosphate  (cytosol)
   Genes: BKD12_RS05950

7. Fructose-bisphosphate aldolase (FBA), EC 4.1.2.13
   D-Fructose 1,6-bisphosphate <-> Dihydroxyacetone phosphate + Glyceraldehyde 3-phosphate  (cytosol)
   Genes: BKD12_RS01880 or fba

8. Triose-phosphate isomerase (TPI), EC 5.3.1.1
   Dihydroxyacetone phosphate <-> Glyceraldehyde 3-phosphate  (cytosol)
   Genes: tpiA

9. Glyceraldehyde-3-phosphate dehydrogenase (GAPD), EC 1.2.1.59
   Glyceraldehyde 3-phosphate + NAD+ + Phosphate <-> 3-Phospho-D-glyceroyl phosphate + H+ + NADH  (cytosol)
   Genes: gap

10. Phosphoglycerate kinase (PGK), EC 2.7.2.3
   3-Phospho-D-glycerate + ATP <-> 3-Phospho-D-glyceroyl phosphate + ADP  (cytosol)
   Genes: BKD12_RS09565

11. Phosphofructokinase (PFK), EC 2.7.1.11
   ATP + D-Fructose 6-phosphate -> ADP + D-Fructose 1,6-bisphosphate + H+  (cytosol)
   Genes: BKD12_RS05605 or BKD12_RS08520 or pfkA

12. Fructose-bisphosphatase (FBP), EC 3.1.3.11
   D-Fructose 1,6-bisphosphate + H2O -> D-Fructose 6-phosphate + Phosphate  (cytosol)
   Genes: BKD12_RS05165

13. Glucose-6-phosphate isomerase (PGI), EC 5.3.1.9
   D-Glucose 6-phosphate <-> D-Fructose 6-phosphate  (cytosol)
   Genes: BKD12_RS06875

14. Phosphoglycerate mutase (PGM), EC 5.4.2.12
   D-Glycerate 2-phosphate <-> 3-Phospho-D-glycerate  (cytosol)
   Genes: BKD12_RS04155 or BKD12_RS05195 or BKD12_RS08910 or gpmI

15. Glucose-6-phosphate phosphatase (G6PP), EC 3.1.3.9
   D-Glucose 6-phosphate + H2O -> D-Glucose + Phosphate  (cytosol)
   Genes: BKD12_RS06565

16. Hexokinase (D-glucose:ATP) (HEX1), EC 2.7.1.2
   ATP + D-Glucose -> ADP + D-Glucose 6-phosphate + H+  (cytosol)
   Genes: BKD12_RS05120 or WP_083262873.1

17. 1,4-alpha-glucan branching enzyme (glycogen -> bglycogen) (GLBRAN2), EC 2.4.1.18
   Glycogen -> Branching glycogen  (cytosol)
   Genes: glgB

18. Glycogen phosphorylase (GLCP2), EC 2.4.1.1
   Branching glycogen + Phosphate -> D-Glucose 1-phosphate  (cytosol)
   Genes: BKD12_RS04185 or WP_070088784.1

19. Glucose-1-phosphate adenylyltransferase (GLGC), EC 2.7.7.27
   ATP + D-Glucose 1-phosphate + H+ -> ADPglucose + Diphosphate  (cytosol)
   Genes: glgD or BKD12_RS12260

20. Glycogen synthase (ADPGlc) (GLCS1), EC 2.4.1.21
   ADPglucose -> ADP + Glycogen + H+  (cytosol)
   Genes: glgA or WP_070090324.1

21. Glycogen phosphorylase (GLCP)
   Glycogen + Phosphate -> D-Glucose 1-phosphate  (cytosol)
   Genes: BKD12_RS04185 or glgB or WP_070088784.1

Genes: BKD12_RS01640, BKD12_RS10370, BKD12_RS12140, eno, BKD12_RS05950, BKD12_RS01880, fba, BKD12_RS05165, BKD12_RS06565, gap, glgB, BKD12_RS04185, WP_070088784.1, glgA, WP_070090324.1, glgD, BKD12_RS12260, BKD12_RS05120, WP_083262873.1, BKD12_RS00885, WP_083262788.1, BKD12_RS05605, BKD12_RS08520, pfkA, BKD12_RS06875, BKD12_RS09565, BKD12_RS04155, BKD12_RS05195, BKD12_RS08910, gpmI, pyk, tpiA